A KEGG organism pathway
Organism: Pyrococcus abyssi (Prokaryotes > Archaea > Methanobacteriota > Pyrococcus)
Derived from the reference map by orthology, which does not show that the pathway is active here.

[Reactions]
- D-Ribose 5-phosphate + D-Glyceraldehyde 3-phosphate + L-Glutamine => Pyridoxal phosphate. D-Ribose 5-phosphate + D-Glyceraldehyde 3-phosphate + L-Glutamine <=> Pyridoxal phosphate + L-Glutamate + 3 H2O + Orthophosphate (R10089, EC 4.3.3.6). Catalysed by pyridoxal 5'-phosphate synthase pdxS subunit: PAB0537; pyridoxal 5'-phosphate synthase pdxT subunit: hisH-like (PAB0538).
- O-Phospho-4-hydroxy-L-threonine => 4-Hydroxy-L-threonine. O-Phospho-4-hydroxy-L-threonine + H2O <=> 4-Hydroxy-L-threonine + Orthophosphate (R05086, EC 4.2.3.1). Catalysed by threonine synthase: thrC-like (PAB0369), PAB1677, PAB1869.

This pathway is Vitamin B6 metabolism - Pyrococcus abyssi.
KEGG pathway pab00750
Class: Metabolism > Metabolism of cofactors and vitamins

[Modules complete in this genome]
- Pyridoxal phosphate biosynthesis, R5P + glyceraldehyde-3P + glutamine => pyridoxal-P (M00916)
